A KEGG organism pathway
Organism: Bos mutus (wild yak) (Eukaryotes > Animals > Mammals > Artiodactyla)
The steps and any description are KEGG's general ones. This genome's genes are matched to them by orthology.

[Interactions and regulation (reference wiring, genes placed by orthology)]
  TLR2 activates MYD88.
  MYD88 activates IRAK4/IRAK1.
  IRAK4/IRAK1 activates TAB1/TAB2.
  NFKB1/RELA dissociates from NFKBIB/NFKBIA/NFKBIE.
  NFKB1/RELA induces expression of TNF and IL6.
  FAS activates FADD.
  FADD activates CASP8.
  CASP8 activates CASP3 and BID.
  BID activates BAX/BAK1.
  BAX/BAK1 indirectly activates CYCS group (CYCS, 102276866 [CYC], 102277261 [CYC], 102283393 [CYC], 106700494 [CYC]).
  CYCS group activates APAF1.
  APAF1 activates CASP9.
  CASP9 activates CASP3.
  EIF2AK2 activates FADD.
  RIGI activates MAVS.
  MAVS activates the complex of TRAF6 + MAP3K7 + TAB1/TAB2 and TRAF3.
  The complex of TRAF6 + MAP3K7 + TAB1/TAB2 activates CHUK/IKBKB/IKBKG by phosphorylation.
  CHUK/IKBKB/IKBKG phosphorylates NFKBIB/NFKBIA/NFKBIE.
  TRAF3 activates the complex of TBK1 + IKBKE.
  The complex of TBK1 + IKBKE activates IRF7 and IRF3 by phosphorylation.
  IRF3 induces expression of 102266354 [IFNA] group (102266354 [IFNA], 102266466 [IFNA], 102267307 [IFNA], 102267762 [IFNA], 102270981 [IFNA], 102281344 [IFNA], 102285417 [IFNA], 102285459 [IFNA], 102286313 [IFNA], 138988994 [IFNA]) and 102280497 [IFNB] group (102280497 [IFNB], 102281065 [IFNB], 102282466 [IFNB], 102284581 [IFNB]).
  IRF7 induces expression of 102266354 [IFNA] group and 102280497 [IFNB] group.
  102266466 [IFNA] group (102266354 [IFNA], 102266466 [IFNA], 102267307 [IFNA], 102267762 [IFNA], 102270981 [IFNA], 102281344 [IFNA], 102285417 [IFNA], 102285459 [IFNA], 102286313 [IFNA], 138988994 [IFNA], 102280497 [IFNB], 102281065 [IFNB], 102282466 [IFNB], 102284581 [IFNB]) activates IFNAR1/IFNAR2.
  IFNAR1/IFNAR2 activates JAK1 and TYK2.
  JAK1 activates the complex of STAT1 + STAT2 + IRF9.
  The complex of STAT1 + STAT2 + IRF9 induces expression of EIF2AK2, OAS1/OAS2/102283231 [OAS], IRF7, CXCL10 and ISG15.
  TYK2 activates the complex of STAT1 + STAT2 + IRF9.
  The complex of TAP1/TAP2 + TAPBP binds the complex of PDIA3 + CALR/102282354 [CALR].
  The complex of PDIA3 + CALR/102282354 [CALR] binds 102268170 [MHC1] group (102268170 [MHC1], 102270654 [MHC1], 102272326 [MHC1], 102275624 [MHC1], 102278231 [MHC1], 102281193 [MHC1], 102286220 [MHC1], 102286791 [MHC1], 102288356 [MHC1]).
  102268170 [MHC1] group binds B2M.
  The complex of SIN3A + SAP30L/SAP30 + CIRSR + NCOR2 + HDAC1/HDAC2 inhibits RBPJ/RBPJL.
  RBPJ/RBPJL induces expression of CR2, HES1, FCER2, RUNX3 and MYC.
  USP7 activates TP53.
  TP53 induces expression of CDKN1A, GADD45B/GADD45G/GADD45A, BAX, BAK1, DDB2 and POLK.
  TRAF3/TRAF5 indirectly activates PIK3CD group (PIK3CD, PIK3CA, PIK3CB, PIK3R1, PIK3R3, PIK3R2) and MAP3K14.
  MAP3K14 activates CHUK by phosphorylation.
  CHUK activates RELB/NFKB2 by phosphorylation.
  RELB/NFKB2 induces expression of FCER2, ENTPD8/ENTPD1/ENTPD3, CD40, CD44, ITGAL, CD58, 102271416 [ICAM1]/102278214 [ICAM1]/102288402 [ICAM1], VIM, TNFAIP3 and BCL2.
  PIK3CD group activates Phosphatidylinositol-3,4,5-trisphosphate.
  Phosphatidylinositol-3,4,5-trisphosphate activates AKT3/AKT2/AKT1.
  NFKB1/RELA induces expression of FCER2, ENTPD8/ENTPD1/ENTPD3, CD40, CD44, ITGAL, CD58, 102271416 [ICAM1]/102278214 [ICAM1]/102288402 [ICAM1], VIM, TNFAIP3 and BCL2.
  MDM2 inhibits TP53 by ubiquitination.
  TRADD indirectly activates MAP3K14.
  TRADD activates the complex of TRAF6 + TAB1/TAB2 + MAP3K7 and the complex of TRAF2 + RIPK1.
  The complex of TRAF2 + RIPK1 activates MAP2K3/MAP2K6.
  MAP2K3/MAP2K6 activates MAPK13 group (MAPK13, MAPK14, MAPK12, MAPK11) by phosphorylation.
  MAPK13 group activates JUN by phosphorylation.
  JUN induces expression of FCER2, ENTPD8/ENTPD1/ENTPD3, CD40, CD44, ITGAL, CD58, 102271416 [ICAM1]/102278214 [ICAM1]/102288402 [ICAM1], VIM, TNFAIP3 and BCL2.
  MAP3K7 activates CHUK/IKBKB/IKBKG and MAP2K4/MAP2K7 by phosphorylation.
  MAP2K4/MAP2K7 activates MAPK9/MAPK10/MAPK8 by phosphorylation.
  MAPK9/MAPK10/MAPK8 activates JUN by phosphorylation.
  NEDD4 inhibits LYN and SYK by ubiquitination.
  SYK activates PIK3CD group.
  PIK3CD group activates RAC1.
  LYN activates PIK3CD group.
  JAK3 activates the complex of STAT1 + STAT3.
  SKP2 inhibits CDKN1B by ubiquitination.
  CDKN1B inhibits the complex of CDK4/CDK6 + CCND1/CCND2/CCND3 and the complex of CDK2 + CCNA2 group (CCNA2, CCNA1, CCNE1, CCNE2).
  The complex of CDK2 + CCNA2 group phosphorylates RB1.
  RB1 dissociates from E2F1/E2F2/E2F3.
  The complex of CDK4/CDK6 + CCND1/CCND2/CCND3 phosphorylates RB1.
  CDKN1A inhibits the complex of CDK4/CDK6 + CCND1/CCND2/CCND3 and the complex of CDK2 + CCNA2 group.
  SKP2 activates RB1 by ubiquitination.
  102268126 [IGH]/102283173 [IGH] activates LYN and SYK.
  SYK activates the complex of BTK + BLNK.
  SYK indirectly activates SYK.
  The complex of BTK + BLNK activates PLCG2.
  PLCG2 activates D-myo-Inositol 1,4,5-trisphosphate.
  LYN activates the complex of BTK + BLNK.
  LYN indirectly activates LYN.

[Genes]
  PIK3CD (102274461): phosphatidylinositol 4,5-bisphosphate 3-kinase catalytic subunit delta isoform isoform X1 [K00922; EC 2.7.1.153]
  PIK3CA (102274553): phosphatidylinositol 4,5-bisphosphate 3-kinase catalytic subunit alpha isoform [K00922; EC 2.7.1.153]
  PIK3CB (102277548): phosphatidylinositol 4,5-bisphosphate 3-kinase catalytic subunit beta isoform [K00922; EC 2.7.1.153]
  ENTPD8 (102269229): ectonucleoside triphosphate diphosphohydrolase 8 [K01510; EC 3.6.1.5]
  ENTPD1 (102270483): ectonucleoside triphosphate diphosphohydrolase 1 [K01510; EC 3.6.1.5]
  ENTPD3 (102273587): ectonucleoside triphosphate diphosphohydrolase 3 [K01510; EC 3.6.1.5]
  APAF1 (102285660): apoptotic protease-activating factor 1 isoform X1 [K02084]
  CDK4 (102278545): cyclin-dependent kinase 4 [K02089; EC 2.7.11.22]
  CDK6 (102264992): cyclin-dependent kinase 6 [K02091; EC 2.7.11.22]
  BAX (102279740): apoptosis regulator BAX isoform X1 [K02159]
  BCL2 (102268592): apoptosis regulator Bcl-2 isoform X1 [K02161]
  CASP3 (102287348): caspase-3 [K02187; EC 3.4.22.56]
  CDK2 (102277344): cyclin-dependent kinase 2 isoform X2 [K02206; EC 2.7.11.22]
  FADD (102271962): FAS-associated death domain protein [K02373]
  NFKB1 (102286969): nuclear factor NF-kappa-B p105 subunit isoform X1 [K02580]
  NFKBIB (102284760): NF-kappa-B inhibitor beta [K02581]
  PIK3R1 (102266922): phosphatidylinositol 3-kinase regulatory subunit alpha isoform X1 [K02649]
  PIK3R3 (102280296): phosphatidylinositol 3-kinase regulatory subunit gamma isoform X1 [K02649]
  PIK3R2 (102286868): phosphatidylinositol 3-kinase regulatory subunit beta [K02649]
  RIPK1 (102279783): receptor-interacting serine/threonine-protein kinase 1 [K02861; EC 2.7.11.1]
  PSMD2 (102278209): 26S proteasome non-ATPase regulatory subunit 2 [K03028]
  PSMD4 (102270676): 26S proteasome non-ATPase regulatory subunit 4 isoform X2 [K03029]
  PSMD14 (102287909): 26S proteasome non-ATPase regulatory subunit 14 isoform X1 [K03030]
  PSMD8 (102265951): 26S proteasome non-ATPase regulatory subunit 8 [K03031]
  PSMD1 (102271943): 26S proteasome non-ATPase regulatory subunit 1 [K03032]
  PSMD3 (102271911): 26S proteasome non-ATPase regulatory subunit 3 [K03033]
  PSMD12 (102279603): 26S proteasome non-ATPase regulatory subunit 12 [K03035]
  PSMD11 (102266745): 26S proteasome non-ATPase regulatory subunit 11 [K03036]
  PSMD6 (102281977): 26S proteasome non-ATPase regulatory subunit 6 [K03037]
  PSMD7 (102280022): 26S proteasome non-ATPase regulatory subunit 7 [K03038]
  PSMD13 (102274269): 26S proteasome non-ATPase regulatory subunit 13 [K03039]
  PSMC2 (102266173): 26S proteasome regulatory subunit 7 [K03061]
  PSMC1 (102284281): 26S proteasome regulatory subunit 4 [K03062]
  PSMC4 (102266918): 26S proteasome regulatory subunit 6B [K03063]
  PSMC6 (102285542): 26S proteasome regulatory subunit 10B [K03064]
  PSMC3 (102277499): 26S proteasome regulatory subunit 6A [K03065]
  PSMC5 (102273025): 26S proteasome regulatory subunit 8 [K03066]
  TNF (102277911): tumor necrosis factor isoform X1 [K03156]
  CD40 (102274192): tumor necrosis factor receptor superfamily member 5 isoform X2 [K03160]
  TRADD (102273045): tumor necrosis factor receptor type 1-associated DEATH domain protein [K03171]
  TRAF2 (102275265): TNF receptor-associated factor 2 [K03173; EC 2.3.2.27]
  TRAF3 (102276392): TNF receptor-associated factor 3 [K03174]
  TRAF6 (102285891): TNF receptor-associated factor 6 [K03175; EC 2.3.2.27]
  POLK (102269608): DNA polymerase kappa isoform X1 [K03511; EC 2.7.7.7]
  SKP2 (102269700): S-phase kinase-associated protein 2 isoform X1 [K03875]
  CR2 (102281632): complement receptor type 2 isoform X1 [K04012]
  MYC (102274304): LOW QUALITY PROTEIN: myc proto-oncogene protein [K04377]
  FAS (102273906): tumor necrosis factor receptor superfamily member 6 isoform X1 [K04390]
  RAC1 (102273253): ras-related C3 botulinum toxin substrate 1 isoform X1 [K04392]
  CASP8 (102272602): caspase-8 [K04398; EC 3.4.22.61]
  CASP9 (102268660): caspase-9 isoform X1 [K04399; EC 3.4.22.62]
  GADD45B (102266978): growth arrest and DNA damage-inducible protein GADD45 beta [K04402]
  GADD45G (102276116): growth arrest and DNA damage-inducible protein GADD45 gamma [K04402]
  GADD45A (102288000): growth arrest and DNA damage-inducible protein GADD45 alpha [K04402]
  TAB1 (102266863): TGF-beta-activated kinase 1 and MAP3K7-binding protein 1 isoform X1 [K04403]
  TAB2 (102278516): TGF-beta-activated kinase 1 and MAP3K7-binding protein 2 isoform X1 [K04404]
  MAP3K7 (102264816): mitogen-activated protein kinase kinase kinase 7 isoform X1 [K04427; EC 2.7.11.25]
  MAP2K4 (102287278): dual specificity mitogen-activated protein kinase kinase 4 isoform X1 [K04430; EC 2.7.12.2]
  MAP2K7 (102272638): dual specificity mitogen-activated protein kinase kinase 7 isoform X1 [K04431; EC 2.7.12.2]
  MAP2K3 (102267773): dual specificity mitogen-activated protein kinase kinase 3 [K04432; EC 2.7.12.2]
  MAP2K6 (102272962): dual specificity mitogen-activated protein kinase kinase 6 isoform X3 [K04433; EC 2.7.12.2]
  MAPK9 (102266960): mitogen-activated protein kinase 9 isoform X1 [K04440; EC 2.7.11.24]
  MAPK10 (102272421): mitogen-activated protein kinase 10 [K04440; EC 2.7.11.24]
  MAPK8 (102277976): mitogen-activated protein kinase 8 isoform X1 [K04440; EC 2.7.11.24]
  MAPK13 (102271030): mitogen-activated protein kinase 13 isoform X1 [K04441; EC 2.7.11.24]
  MAPK14 (102271320): mitogen-activated protein kinase 14 isoform X1 [K04441; EC 2.7.11.24]
  MAPK12 (102285848): LOW QUALITY PROTEIN: mitogen-activated protein kinase 12 [K04441; EC 2.7.11.24]
  MAPK11 (106701244): mitogen-activated protein kinase 11 isoform X1 [K04441; EC 2.7.11.24]
  JUN (102267895): transcription factor Jun [K04448]
  TP53 (102272370): cellular tumor antigen p53 [K04451]
  AKT3 (102265427): RAC-gamma serine/threonine-protein kinase isoform X1 [K04456; EC 2.7.11.1]
  AKT2 (102275199): AKT serine/threonine kinase 2 [K04456; EC 2.7.11.1]
  AKT1 (102283212): RAC-alpha serine/threonine-protein kinase [K04456; EC 2.7.11.1]
  MAP3K14 (102268339): mitogen-activated protein kinase kinase kinase 14 isoform X1 [K04466; EC 2.7.11.25]
  CHUK (102281886): inhibitor of nuclear factor kappa-B kinase subunit alpha isoform X1 [K04467; EC 2.7.11.10]
  NFKB2 (102274246): nuclear factor NF-kappa-B p100 subunit isoform X1 [K04469]
  CCND1 (102270546): G1/S-specific cyclin-D1 [K04503]
  STAT3 (102282282): signal transducer and activator of transcription 3 isoform X1 [K04692]
  IRF9 (102274031): interferon regulatory factor 9 isoform X1 [K04693]
  BID (102279560): BH3-interacting domain death agonist isoform X1 [K04726]
  MYD88 (102279944): myeloid differentiation primary response protein MyD88 isoform X1 [K04729]
  IRAK1 (102277837): interleukin-1 receptor-associated kinase 1 isoform X1 [K04730; EC 2.7.11.1]
  IRAK4 (102284148): interleukin-1 receptor-associated kinase 4 isoform X1 [K04733; EC 2.7.11.1]
  NFKBIA (102275402): NF-kappa-B inhibitor alpha [K04734]
  RELA (102268417): transcription factor p65 [K04735]
  IFNAR1 (102275793): interferon alpha/beta receptor 1 [K05130]
  IFNAR2 (102275218): interferon alpha/beta receptor 2 isoform X1 [K05131]
  IL6 (102287919): interleukin-6 [K05405]
  TBK1 (102279479): serine/threonine-protein kinase TBK1 [K05410; EC 2.7.11.10]
  IRF3 (102279593): interferon regulatory factor 3 [K05411]
  102266354: interferon alpha-1 [K05414]
  102266466: interferon alpha-B [K05414]
  102267307: interferon alpha-B [K05414]
  102267762: interferon alpha-G [K05414]
  102270981: interferon alpha-G [K05414]
  102281344: interferon alpha-2 [K05414]
  102285417: interferon alpha-H [K05414]
  102285459: interferon alpha-H-like [K05414]
  102286313: interferon alpha-A [K05414]
  138988994: interferon alpha-1 [K05414]
  102280497: interferon beta-3 [K05415]
  102281065: interferon beta [K05415]
  102282466: interferon beta-2 [K05415]
  102284581: interferon beta-3 [K05415]
  TAP1 (102269065): transporter 1, ATP binding cassette subfamily B member [K05653; EC 7.4.2.14]
  TAP2 (102283284): transporter 2, ATP binding cassette subfamily B member [K05654; EC 7.4.2.14]
  ITGAL (102281951): integrin subunit alpha L [K05718]
  LYN (102276698): tyrosine-protein kinase Lyn isoform X1 [K05854; EC 2.7.10.2]
  SYK (102271008): tyrosine-protein kinase SYK isoform X1 [K05855; EC 2.7.10.2]
  PLCG2 (102285300): 1-phosphatidylinositol 4,5-bisphosphate phosphodiesterase gamma-2 [K05859; EC 3.1.4.11]
  NFKBIE (102276852): NF-kappa-B inhibitor epsilon [K05872]
  RBPJ (102279459): recombining binding protein suppressor of hairless [K06053]
  RBPJL (102284690): recombining binding protein suppressor of hairless [K06053]
  HES1 (102264508): hairy and enhancer of split 1 [K06054]
  SNW1 (102271488): SNW domain-containing protein 1 [K06063]
  NCOR2 (102284731): nuclear receptor co-repressor 2 [K06065]
  CIRSR (102271304): CBF1 interacting corepressor [K06066]
  HDAC1 (102265183): histone deacetylase 1 isoform X1 [K06067; EC 3.5.1.98]
  HDAC2 (102279602): histone deacetylase 2 [K06067; EC 3.5.1.98]
  CD44 (102282706): CD44 molecule (Indian blood group) [K06256]
  CD3D (102272573): T-cell surface glycoprotein CD3 delta chain [K06450]
  CD3E (102272861): T-cell surface glycoprotein CD3 epsilon chain [K06451]
  CD3G (102272288): T-cell surface glycoprotein CD3 gamma chain [K06452]
  CD247 (102284495): CD247 molecule [K06453]
  CD19 (102278515): LOW QUALITY PROTEIN: B-lymphocyte antigen CD19 [K06465]
  FCER2 (102282244): low affinity immunoglobulin epsilon Fc receptor isoform X1 [K06468]
  102271416: intercellular adhesion molecule 1-like [K06490]
  102278214: intercellular adhesion molecule 1-like [K06490]
  102288402: intercellular adhesion molecule 1-like [K06490]
  CD58 (102266299): lymphocyte function-associated antigen 3 isoform X1 [K06492]
  RB1 (102267169): retinoblastoma-associated protein isoform X1 [K06618]
  E2F3 (102270876): transcription factor E2F3 isoform X1 [K06620]
  CDKN1B (102276245): cyclin-dependent kinase inhibitor 1B [K06624]
  CDKN1A (102268672): cyclin-dependent kinase inhibitor 1 [K06625]
  CCNE1 (102271261): G1/S-specific cyclin-E1 isoform X1 [K06626]
  CCNE2 (102284697): LOW QUALITY PROTEIN: G1/S-specific cyclin-E2 [K06626]
  CCNA2 (102274455): cyclin-A2 [K06627]
  CCNA1 (102276514): cyclin-A1 [K06627]
  MDM2 (102287490): E3 ubiquitin-protein ligase Mdm2 isoform X2 [K06643; EC 2.3.2.27]
  ADRM1 (102287800): proteasomal ubiquitin receptor ADRM1 [K06691]
  102268170: BOLA class I histocompatibility antigen, alpha chain BL3-7 [K06751]
  102270654: BOLA class I histocompatibility antigen, alpha chain BL3-7-like [K06751]
  102272326: BOLA class I histocompatibility antigen, alpha chain BL3-7 [K06751]
  102275624: BOLA class I histocompatibility antigen, alpha chain BL3-6-like [K06751]
  102278231: BOLA class I histocompatibility antigen, alpha chain BL3-7-like [K06751]
  102281193: BOLA class I histocompatibility antigen, alpha chain BL3-7 [K06751]
  102286220: BOLA class I histocompatibility antigen, alpha chain BL3-6 [K06751]
  102286791: BOLA class I histocompatibility antigen, alpha chain BL3-7-like [K06751]
  102288356: H-2 class I histocompatibility antigen, Q10 alpha chain [K06751]
  102269342: HLA class II histocompatibility antigen, DM beta chain [K06752]
  102269978: SLA class II histocompatibility antigen, DQ haplotype D alpha chain [K06752]
  102270256: boLa class II histocompatibility antigen, DQB*0101 beta chain [K06752]
  102270548: HLA class II histocompatibility antigen, DQ alpha 2 chain [K06752]
  102270832: HLA class II histocompatibility antigen, DQ beta 2 chain-like [K06752]
  102271117: HLA class II histocompatibility antigen, DRB1-4 beta chain-like [K06752]
  102271676: DLA class II histocompatibility antigen, DR-1 beta chain-like [K06752]
  102277803: boLa class II histocompatibility antigen, DQB*0101 beta chain [K06752]
  102282150: DLA class II histocompatibility antigen, DR-1 beta chain-like [K06752]
  102282432: SLA class II histocompatibility antigen, DQ haplotype D alpha chain-like [K06752]
  102282710: rano class II histocompatibility antigen, A beta chain [K06752]
  102282998: HLA class II histocompatibility antigen, DO beta chain [K06752]
  102283463: HLA class II histocompatibility antigen, DR alpha chain [K06752]
  102283754: DLA class II histocompatibility antigen, DR-1 beta chain-like [K06752]
  102284391: HLA class II histocompatibility antigen, DM alpha chain [K06752]
  102285144: HLA class II histocompatibility antigen, DO alpha chain [K06752]
  102268126: tyrosine-protein phosphatase non-receptor type substrate 1 [K06856]
  102283173: Ig heavy chain V region PJ14 [K06856]
  IKBKB (102281443): inhibitor of nuclear factor kappa-B kinase subunit beta [K07209; EC 2.7.11.10]
  IKBKG (102287968): NF-kappa-B essential modulator isoform X1 [K07210]
  IKBKE (102271506): LOW QUALITY PROTEIN: inhibitor of nuclear factor kappa-B kinase subunit epsilon [K07211; EC 2.7.11.10]
  BTK (102284433): tyrosine-protein kinase BTK [K07370; EC 2.7.10.2]
  BLNK (102275526): B-cell linker protein isoform X1 [K07371]
  VIM (102283001): vimentin [K07606]
  B2M (102271983): beta-2-microglobulin [K08055]
  PDIA3 (102281691): protein disulfide-isomerase A3 [K08056; EC 5.3.4.1]
  CALR (102275440): calreticulin [K08057]
  102282354: LOW QUALITY PROTEIN: calreticulin-like [K08057]
  TAPBP (102264737): TAP binding protein [K08058]
  102276866: cytochrome c [K08738]
  102277261: cytochrome c [K08738]
  CYCS (102277620): cytochrome c [K08738]
  102283393: cytochrome c [K08738]
  106700494: cytochrome c [K08738]
  RELB (102286396): transcription factor RelB isoform X1 [K09253]
  RUNX3 (102285339): runt-related transcription factor 3 [K09279]
  E2F2 (102268181): transcription factor E2F2 [K09389]
  IRF7 (102275978): interferon regulatory factor 7 [K09447]
  TRAF5 (102266053): TNF receptor-associated factor 5 [K09849]
  DDB2 (102272760): DNA damage-binding protein 2 isoform X1 [K10140]
  CCND2 (102272576): G1/S-specific cyclin-D2 [K10151]
  CCND3 (102268077): G1/S-specific cyclin-D3 isoform X1 [K10152]
  TLR2 (102268835): toll-like receptor 2 [K10159]
  NEDD4 (102274036): neural precursor cell expressed, developmentally down-regulated 4, E3 ubiquitin protein ligase [K10591; EC 2.3.2.26]
  SEM1 (102268542): 26S proteasome complex subunit SEM1 [K10881]
  SEM1 (102272412): SEM1, 26S proteasome complex subunit [K10881]
  JAK1 (102286137): tyrosine-protein kinase JAK1 [K11217; EC 2.7.10.2]
  JAK3 (102286011): tyrosine-protein kinase JAK3 [K11218; EC 2.7.10.2]
  TYK2 (102287266): non-receptor tyrosine-protein kinase TYK2 isoform X1 [K11219; EC 2.7.10.2]
  STAT1 (102283508): signal transducer and activator of transcription 1-alpha/beta isoform X1 [K11220]
  STAT2 (102277710): signal transducer and activator of transcription 2 isoform X2 [K11221]
  SIN3A (102281687): paired amphipathic helix protein Sin3a [K11644]
  USP7 (102264982): ubiquitin specific peptidase 7 [K11838; EC 3.4.19.12]
  TNFAIP3 (102266726): tumor necrosis factor alpha-induced protein 3 [K11859; EC 3.4.19.12]
  ISG15 (102276802): ubiquitin-like protein ISG15 [K12159]
  RIGI (102280551): antiviral innate immune response receptor RIG-I [K12646; EC 5.6.2.6]
  MAVS (102277675): mitochondrial antiviral-signaling protein isoform X1 [K12648]
  CXCL10 (102264358): C-X-C motif chemokine 10 [K12671]
  BAK1 (102266544): bcl-2 homologous antagonist/killer [K14021]
  102283231: 2'-5'-oligoadenylate synthase 3-like [K14216; EC 2.7.7.84]
  OAS1 (102283513): 2'-5'-oligoadenylate synthase 1-like [K14216; EC 2.7.7.84]
  OAS2 (102283796): 2'-5'-oligoadenylate synthetase 2 [K14216; EC 2.7.7.84]
  EIF2AK2 (102281444): eukaryotic translation initiation factor 2 alpha kinase 2 [K16195; EC 2.7.11.1]
  BCL2L11 (102276156): LOW QUALITY PROTEIN: bcl-2-like protein 11 [K16341]
  E2F1 (102274863): transcription factor E2F1 [K17454]
  SAP30L (102272563): histone deacetylase complex subunit SAP30 [K19202]
  SAP30 (102288269): histone deacetylase complex subunit SAP30 [K19202]
  TAPBPL (102274910): tapasin-related protein [K28445]

This pathway is Epstein-Barr virus infection - Bos mutus (wild yak).
KEGG pathway bom05169
Class: Human Diseases > Infectious disease: viral
